Organism: Kangiella koreensis DSM 16069. Proteins placed by automatic annotation (unreviewed entries).

Sub-pathway: 7,8-diaminononanoate from 8-amino-7-oxononanoate (SAM route)
Step 1 of 1: adenosylmethionine--8-amino-7-oxononanoate transaminase (EC 2.6.1.62). Genes: bioA (Kkor_0234, C7R7A6)
  (8S)-8-amino-7-oxononanoate + S-adenosyl-L-methionine = S-adenosyl-4-methylsulfanyl-2-oxobutanoate + (7R,8S)-7,8-diammoniononanoate [RHEA:16861]

Sub-pathway: biotin from 7,8-diaminononanoate
Step 1 of 2: dethiobiotin synthase (EC 6.3.3.3). Genes: bioD (Kkor_2128, C7R782)
  (7R,8S)-7,8-diammoniononanoate + CO2 + ATP = (4R,5S)-dethiobiotin + ADP + phosphate + 3 H(+) [RHEA:15805]
Step 2 of 2: biotin synthase (EC 2.8.1.6). Genes: bioB (Kkor_2133, C7R787)
  (4R,5S)-dethiobiotin + (sulfur carrier)-SH + 2 reduced [2Fe-2S]-[ferredoxin] + 2 S-adenosyl-L-methionine = (sulfur carrier)-H + biotin + 2 5'-deoxyadenosine + 2 L-methionine + 2 oxidized [2Fe-2S]-[ferredoxin] [RHEA:22060]

Not placed at a step:
Member: malonyl-[acyl-carrier protein] O-methyltransferase (EC 2.1.1.197). Genes: bioC (Kkor_2130, C7R784)
  malonyl-[ACP] + S-adenosyl-L-methionine = malonyl-[ACP] methyl ester + S-adenosyl-L-homocysteine [RHEA:17105]
Member: 8-amino-7-oxononanoate synthase (EC 2.3.1.47). Genes: bioF (Kkor_2132, C7R786)
  6-carboxyhexanoyl-[ACP] + L-alanine + H(+) = (8S)-8-amino-7-oxononanoate + holo-[ACP] + CO2 [RHEA:42288]
Member: pimeloyl-[acyl-carrier protein] methyl ester esterase (EC 3.1.1.85). Genes: bioH (Kkor_2131, C7R785)
  6-carboxyhexanoyl-[ACP] methyl ester + H2O = 6-carboxyhexanoyl-[ACP] + methanol + H(+) [RHEA:42700]

Pathway: biotin biosynthesis (cofactor biosynthesis) in Kangiella koreensis DSM 16069.
